7-cyano-7-deazaguanine biosynthesis in Martinezella leucaenae

Class: Purine metabolism. Proteins placed by automatic annotation (unreviewed entries).

Member: 6-carboxytetrahydropterin synthase (EC 4.1.2.50). Genes: GGE60_002989 (A0A7W6ZVD1)
  7,8-dihydroneopterin 3'-triphosphate + H2O = 6-carboxy-5,6,7,8-tetrahydropterin + triphosphate + acetaldehyde + 2 H(+) [RHEA:27966]
Member: 7-carboxy-7-deazaguanine synthase (EC 4.3.99.3). Genes: queE (GGE60_002988, A0A7W6ZUA4)
  6-carboxy-5,6,7,8-tetrahydropterin + H(+) = 7-carboxy-7-carbaguanine + NH4(+) [RHEA:27974]
Member: 7-cyano-7-deazaguanine synthase (EC 6.3.4.20). Genes: queC (GGE60_002990, A0A7W6ZU95)
  7-carboxy-7-carbaguanine + NH4(+) + 2 ATP = 7-cyano-7-carbaguanine + 2 AMP + 2 diphosphate + 2 H(+) [RHEA:27982]
